Valine, leucine and isoleucine biosynthesis - Polyodon spathula (Mississippi paddlefish)
KEGG pathway pspa00290
Organism: Polyodon spathula (Mississippi paddlefish) (Eukaryotes > Animals > Fishes > other Actinopterygii)
The steps and any description are KEGG's general ones. This genome's genes are matched to them by orthology.
Class: Metabolism > Amino acid metabolism

Reactions
- 3-Methyl-2-oxobutanoic acid => L-Valine. L-Valine + 2-Oxoglutarate <=> 3-Methyl-2-oxobutanoic acid + L-Glutamate (R01214, EC 2.6.1.42). Catalysed by branched-chain amino acid aminotransferase: 121305960, 121318383, 121319717.
- (S)-3-Methyl-2-oxopentanoic acid => L-Isoleucine. L-Isoleucine + 2-Oxoglutarate <=> (S)-3-Methyl-2-oxopentanoic acid + L-Glutamate (R02199, EC 2.6.1.42). Catalysed by branched-chain amino acid aminotransferase: 121305960, 121318383, 121319717.
- L-Threonine => 2-Oxobutanoate. L-Threonine <=> 2-Oxobutanoate + Ammonia (R00996, EC 4.3.1.19). Catalysed by threonine dehydratase: 121321497; L-serine/L-threonine ammonia-lyase: 121297404, 121299528, sdsl (121299758).
- L-Leucine <=> 4-Methyl-2-oxopentanoate. L-Leucine + 2-Oxoglutarate <=> 4-Methyl-2-oxopentanoate + L-Glutamate (R01090, EC 2.6.1.42). Catalysed by branched-chain amino acid aminotransferase: 121305960, 121318383, 121319717.
